Carbohydrate-active enzymes of one genome, by CAZy family (locus or protein name [GenBank protein]).
Glycoside Hydrolases (GH) in 34 proteins; GlycosylTransferases (GT) in 22 proteins; Carbohydrate Esterases (CE) in 4 proteins; Carbohydrate-Binding Modules (CBM) in 2 proteins

GH1
  OYC57_001148 [WGH39621.1]
GH2
  OYC57_002456 (UidA) [WGH38768.1]
GH3
  OYC57_002265 [WGH39961.1]
  OYC57_000602 [WGH39770.1]
  OYC57_000737 (fragment) [WGH39788.1]
  OYC57_000736 (fragment) [WGH39312.1]
GH4
  OYC57_000065 [WGH38824.1]
GH5
  OYC57_002195 [WGH38589.1]
  OYC57_000766 [WGH39335.1]
GH13
  OYC57_001398 [WGH37979.1]
  OYC57_001677 [WGH38184.1]
  OYC57_001179 [WGH39644.1]
  OYC57_001180 (TreS) [WGH39645.1]
GH16
  OYC57_002146 [WGH38552.1]
GH18
  OYC57_001308 [WGH39851.1]
GH20
  OYC57_000070 [WGH38829.1]
GH25
  OYC57_001734 (fragment) [WGH39907.1]
GH29
  OYC57_002159 [WGH38564.1]
GH33
  OYC57_001584 [WGH38120.1]
GH35
  OYC57_002222 (fragment) [WGH38605.1]
GH36
  OYC57_002147 (fragment) [WGH38553.1]
GH38
  OYC57_000767 [WGH39336.1]
  OYC57_000066 [WGH38825.1]
GH65
  OYC57_001185 [WGH39650.1]
GH77
  OYC57_001771 (MalQ) [WGH38256.1]
GH84
  OYC57_001592 [WGH38125.1]
GH94
  OYC57_000738 (fragment) [WGH39313.1]
GH123
  OYC57_002044 (fragment) [WGH39931.1]
GH125
  OYC57_000069 [WGH38828.1]
GH136
  OYC57_002042 [WGH38478.1]
GH170
  OYC57_001151 (fragment) [WGH39624.1]
GH184
  OYC57_001647 [WGH39899.1]
GT2
  OYC57_001781 [WGH38266.1]
  OYC57_001786 [WGH38271.1]
  OYC57_001041 [WGH39539.1]
GT4
  OYC57_001599 [WGH38132.1]
  OYC57_001637 (GlgA) [WGH38156.1]
  OYC57_000161 [WGH38901.1]
  OYC57_001917 [WGH38372.1]
  OYC57_000141 [WGH38884.1]
  OYC57_001884 [WGH38350.1]
  OYC57_000159 [WGH38899.1]
  OYC57_000170 [WGH38909.1]
GT20
  OYC57_001338 [WGH37932.1]
GT28
  OYC57_001507 (MurG) [WGH38066.1]
GT35
  OYC57_000086 [WGH38843.1]
GT39
  OYC57_000565 [WGH39763.1]
GT51
  OYC57_002250 [WGH38625.1]
  OYC57_000137 [WGH38881.1]
GT87
  OYC57_001587 (fragment) [WGH39888.1]
GT119
  OYC57_000197 [WGH38930.1]
  OYC57_001508 (FtsW) [WGH39876.1]
GTnc
  OYC57_000142 [WGH38885.1]
  OYC57_000139 [WGH38882.1]
CE4
  OYC57_002243 [WGH38620.1]
  OYC57_000401 [WGH39075.1]
  OYC57_002247 [WGH38623.1]
CE9
  OYC57_000523 [WGH39169.1]
CBM48+GH13
  OYC57_001182 (GlgB) [WGH39647.1]
  OYC57_001178 (GlgX) [WGH39643.1]

Together, these records describe Cutibacterium acnes CBS-BPNBT19223.